# "lipid metabolism > exotics (steroids, squalene etc) > phosphatidylcholine-sterol O-acyltransferase"

Organism: Chlamydomonas reinhardtii
Source: MapMan bin assignment (MapMan 3, JGI v5.5)

Genes assigned to this bin (3):
- CHLRE_12g559555v5 (uncharacterized protein)
- CHLRE_02g106400v5 (uncharacterized protein)
- CHLRE_02g106450v5 (uncharacterized protein)

Identifier: 11.8.10
Parent bin: "lipid metabolism > exotics (steroids, squalene etc)"
